# Dtx3l
Organism: Mus musculus (translated from human by orthology)
Modification: monoubiquitination
Protein name: E3 ubiquitin-protein ligase DTX3L

Substrates and sites (the sources may list a subunit or partner of the modifying enzyme):
1. H4c1; H4c2; H4c3; H4c4; H4c6; H4c8; H4c9; H4c11; H4c12; Hist1h4m; H4c14; H4c16: Lys92 [SIGNOR; PMID 19818714]